L-arginine biosynthesis in Leucobacter luti

Class: Amino-acid biosynthesis. Proteins placed by automatic annotation (unreviewed entries).

Sub-pathway: N(2)-acetyl-L-ornithine from L-glutamate
Step 1 of 4: amino-acid N-acetyltransferase (EC 2.3.1.1); glutamate N-acetyltransferase (EC 2.3.1.35). Genes: argJ (EV139_1905, A0A4Q7TVS0), argJ (EDF62_1010, A0A4R6S4I1)
  L-glutamate + acetyl-CoA = N-acetyl-L-glutamate + CoA + H(+) [RHEA:24292]
  N(2)-acetyl-L-ornithine + L-glutamate = N-acetyl-L-glutamate + L-ornithine [RHEA:15349]
Step 2 of 4: acetylglutamate kinase (EC 2.7.2.8). Genes: argB (EV139_1906, A0A4Q7TX46), argB (EDF62_1011, A0A4R6S4M5)
  N-acetyl-L-glutamate + ATP = N-acetyl-L-glutamyl 5-phosphate + ADP [RHEA:14629]
Step 3 of 4: N-acetyl-gamma-glutamyl-phosphate reductase (EC 1.2.1.38). Genes: argC (EV139_1904, A0A4Q7TU46), argC (EDF62_1009, A0A4R6S4C9)
  N-acetyl-L-glutamate 5-semialdehyde + phosphate + NADP(+) = N-acetyl-L-glutamyl 5-phosphate + NADPH + H(+) [RHEA:21588]

Sub-pathway: carbamoyl phosphate from bicarbonate
Step 1 of 1: carbamoyl-phosphate synthase (glutamine-hydrolyzing) (EC 6.3.5.5). Genes: carA (EV139_2278, A0A4Q7TVA6), carA (EDF62_2743, A0A4R6RVN4)
  hydrogencarbonate + L-glutamine + 2 ATP + H2O = carbamoyl phosphate + L-glutamate + 2 ADP + phosphate + 2 H(+) [RHEA:18633]
  L-glutamine + H2O = L-glutamate + NH4(+) [RHEA:15889]
Step 1 of 1: carbamoyl-phosphate synthase (glutamine-hydrolyzing) (EC 6.3.5.5); carbamoyl-phosphate synthase (ammonia) (EC 6.3.4.16). Genes: carB (EV139_2279, A0A4Q7TVA9), carB (EDF62_2742, A0A4R6RV48)
  hydrogencarbonate + L-glutamine + 2 ATP + H2O = carbamoyl phosphate + L-glutamate + 2 ADP + phosphate + 2 H(+) [RHEA:18633]
  hydrogencarbonate + NH4(+) + 2 ATP = carbamoyl phosphate + 2 ADP + phosphate + 2 H(+) [RHEA:18029]

Sub-pathway: L-arginine from L-ornithine and carbamoyl phosphate
Step 2 of 3: argininosuccinate synthase (EC 6.3.4.5). Genes: argG (EV139_1936, A0A4Q7TX85), argG (EDF62_1047, A0A4R6S738)
  L-citrulline + L-aspartate + ATP = 2-(N(omega)-L-arginino)succinate + AMP + diphosphate + H(+) [RHEA:10932]
Step 3 of 3: argininosuccinate lyase (EC 4.3.2.1). Genes: argH (EV139_3092, A0A4Q7TGL5), argH (EDF62_2995, A0A4R6RS72)
  2-(N(omega)-L-arginino)succinate = fumarate + L-arginine [RHEA:24020]
